Pathway: alpha-Linolenic acid metabolism - Candida albicans
KEGG pathway cal00592
Organism: Candida albicans (Eukaryotes > Fungi > Ascomycetes > Pichiomycetes)
Projected from a reference pathway through KEGG orthologs, so not all of it need apply to this organism.
Class: Metabolism > Lipid metabolism

Reactions
- OPC8-CoA => trans-2-Enoyl-OPC8-CoA. OPC8-CoA + FAD <=> trans-2-Enoyl-OPC8-CoA + FADH2 (R07888, EC 1.3.3.6). Catalysed by acyl-CoA oxidase: PXP2 (CAALFM_C301930WA), POX1-3 (CAALFM_C301960CA), POX1 (CAALFM_C603560WA).
- 3-Oxo-OPC8-CoA => OPC6-CoA. OPC6-CoA + Acetyl-CoA <=> CoA + 3-Oxo-OPC8-CoA (R07891, EC 2.3.1.16). Catalysed by acetyl-CoA acyltransferase 1: POT1-2 (CAALFM_C200780WA), FOX3 (CAALFM_C301460CA), POT1 (CAALFM_CR00150CA).
- OPC6-CoA => trans-2-Enoyl-OPC6-CoA. OPC6-CoA + FAD <=> trans-2-Enoyl-OPC6-CoA + FADH2 (R07892, EC 1.3.3.6). Catalysed by acyl-CoA oxidase: PXP2, POX1-3, POX1.
- 3-Oxo-OPC6-CoA => OPC4-CoA. OPC4-CoA + Acetyl-CoA <=> CoA + 3-Oxo-OPC6-CoA (R07895, EC 2.3.1.16). Catalysed by acetyl-CoA acyltransferase 1: POT1-2, FOX3, POT1.
- OPC4-CoA => trans-2-Enoyl-OPC4-CoA. OPC4-CoA + FAD <=> trans-2-Enoyl-OPC4-CoA + FADH2 (R07896, EC 1.3.3.6). Catalysed by acyl-CoA oxidase: PXP2, POX1-3, POX1.
- 3-Oxo-OPC4-CoA => (+)-7-Isojasmonic acid CoA. (+)-7-Isojasmonic acid CoA + Acetyl-CoA <=> CoA + 3-Oxo-OPC4-CoA (R07899, EC 2.3.1.16). Catalysed by acetyl-CoA acyltransferase 1: POT1-2, FOX3, POT1.
- Phosphatidylcholine => (9Z,12Z,15Z)-Octadecatrienoic acid. Phosphatidylcholine + H2O <=> 1-Acyl-sn-glycero-3-phosphocholine + (9Z,12Z,15Z)-Octadecatrienoic acid (R07859, EC 3.1.1.4). Catalysed by TAG lipase / steryl ester hydrolase / phospholipase A2 / LPA acyltransferase: CaO19.5426 (CAALFM_C300400CA).
